Organism: Homo sapiens
Evidence: text mining, prediction, high-throughput screens or automatic expansion of pathway diagrams; not curated as such by hand

Text-mined or predicted regulation:
- AKT2 (RAC-beta serine/threonine-protein kinase) acts on [this gene product] [REACH; PMID 22315412]
- CDK1 (Cyclin-dependent kinase 1) acts on [this gene product] [NetworKIN; PMID 17570479]
- CSNK1D (Casein kinase I isoform delta) acts on [this gene product] [NetworKIN; PMID 17570479]
- GSK3B (Glycogen synthase kinase-3 beta) acts on [this gene product] [NetworKIN; PMID 17570479]
- MAPK14 (Mitogen-activated protein kinase 14) acts on [this gene product] [NetworKIN; PMID 17570479]
- PRKCB (Protein kinase C beta type) acts on [this gene product] [NetworKIN; PMID 17570479]
- RPS6KA3 (Ribosomal protein S6 kinase alpha-3) acts on [this gene product] [NetworKIN; PMID 17570479]
- E2F4 (Transcription factor E2F4) regulates transcription of [this gene product] [HTRIdb, PAZAR, DoRothEA confidence D; PMID 17531812]
- HIF1A (Hypoxia-inducible factor 1-alpha) regulates transcription of [this gene product] [HTRIdb, PAZAR, DoRothEA confidence D; PMID 19828020]
- Transcription factors without a cited paper, each regulates transcription of [this gene product]: CEBPA, CTCF, E2F1, EGR1, FOS, FOXA1, GATA2, GATA3, SPI1, TAL1, TFAP2C [PAZAR, DoRothEA confidence D]; CEBPB, EP300 [ENCODE-distal]; HES1, LEF1, THAP11 [ReMap, DoRothEA confidence D]; SIX5 [ENCODE-proximal]; SOX2 [PAZAR, ReMap, DoRothEA confidence B]
- Phosphorylation at Thr207 by AKT1 [REACH, Sparser; PMID 29562639]
- Phosphorylation at Ser209 by AKT2 [REACH; PMID 22315412]; PRKCB [KEA; PMID 17570479]; RPS6KA3 [KEA; PMID 17570479]
- Phosphorylation at Ser238 by GSK3B [KEA; PMID 17570479]; MAPK14 [KEA; PMID 17570479]
- Phosphorylation at Ser1136 by CSNK1D [KEA; PMID 17570479]
- Phosphorylation at Ser1213 by CDK1 [KEA; PMID 17570479]; MAPK14 [KEA; PMID 17570479]

Target: EMSY
Identifier: Q7Z589
Protein name: BRCA2-interacting transcriptional repressor EMSY